Chlorella Ohadii GEM (fayazsoleymani/c_ohadii_GEM): L-phenylalanine biosynthesis I
Organism: Chlorella ohadii
4 reactions and 9 genes.

- chorismate -> prephenate in the chloroplast. chorismate mutase, encoded by KAI7844968.1 or KAI7844967.1.
- prephenate + H+ -> 3-phenyl-2-oxopropanoate + H2O + CO2 in the chloroplast. prephenate dehydratase (EC 4.2.1.51), encoded by KAI7844968.1 or KAI7844967.1.
- chorismate -> prephenate in the cytoplasm. chorismate mutase_cytoplasm, encoded by KAI7839998.1.
- L-glutamate + 3-phenyl-2-oxopropanoate -> 2-oxoglutarate + L-phenylalanine in the cytoplasm. phenylalanine transaminase;glutamate:phenylalanine aminotransferase;L-phenylalanine:2-oxoglutarate aminotransferase;L-phenylalanine aminotransferase;L-phenylalanine transaminase;glutamate:phenylpyruvate aminotransferase (EC 2.6.1.1, 2.6.1.57, 2.6.1.27), encoded by KAI7841624.1 or (KAI7836238.1 and KAI7840509.1 and KAI7843901.1 and KAI7844946.1) or KAI7842681.1.

Genes: KAI7844968.1, KAI7844967.1, KAI7839998.1, KAI7841624.1, KAI7836238.1, KAI7840509.1, KAI7843901.1, KAI7844946.1, KAI7842681.1